Organism: Microbotryum intermedium. Proteins placed by automatic annotation (unreviewed entries).

Sub-pathway: CTP from UDP
Step 2 of 2: CTP synthase (glutamine hydrolyzing) (EC 6.3.4.2). Genes: BQ2448_525 (A0A238F949)
  UTP + L-glutamine + ATP + H2O = CTP + L-glutamate + ADP + phosphate + 2 H(+) [RHEA:26426]

Pathway: CTP biosynthesis via de novo pathway (pyrimidine metabolism) in Microbotryum intermedium.
